NAD(+) biosynthesis in Laccaria bicolor S238N-H82

Class: Cofactor biosynthesis. Proteins placed by automatic annotation (unreviewed entries).

Sub-pathway: NAD(+) from nicotinamide D-ribonucleotide
Step 1 of 1: nicotinamide-nucleotide adenylyltransferase (EC 2.7.7.1). Genes: LACBIDRAFT_296982 (B0D9Q0)
  beta-nicotinamide D-ribonucleotide + ATP + H(+) = diphosphate + NAD(+) [RHEA:21360]

Sub-pathway: quinolinate from L-kynurenine
Step 2 of 3: kynureninase (EC 3.7.1.3). Genes: BNA5 (LACBIDRAFT_305901, B0CS75)
  3-hydroxy-L-kynurenine + H2O = 3-hydroxyanthranilate + L-alanine + H(+) [RHEA:25143]
  L-kynurenine + H2O = anthranilate + L-alanine + H(+) [RHEA:16813]
Step 3 of 3: 3-hydroxyanthranilate 3,4-dioxygenase (EC 1.13.11.6). Genes: BNA1 (LACBIDRAFT_241145, B0DZS8)
  3-hydroxyanthranilate + O2 = (2Z,4Z)-2-amino-3-carboxymuconate 6-semialdehyde [RHEA:17953]

Sub-pathway: nicotinate D-ribonucleotide from quinolinate
Step 1 of 1: nicotinate-nucleotide diphosphorylase (carboxylating) (EC 2.4.2.19). Genes: LACBIDRAFT_231037 (B0CXV8)
  nicotinate beta-D-ribonucleotide + CO2 + diphosphate = quinolinate + 5-phospho-alpha-D-ribose 1-diphosphate + 2 H(+) [RHEA:12733]

Sub-pathway: deamido-NAD(+) from nicotinate D-ribonucleotide
Step 1 of 1: nicotinate-nucleotide adenylyltransferase (EC 2.7.7.18); nicotinamide-nucleotide adenylyltransferase (EC 2.7.7.1). Genes: LACBIDRAFT_249182 (B0D8M7)
  nicotinate beta-D-ribonucleotide + ATP + H(+) = deamido-NAD(+) + diphosphate [RHEA:22860]
  beta-nicotinamide D-ribonucleotide + ATP + H(+) = diphosphate + NAD(+) [RHEA:21360]

Sub-pathway: NAD(+) from deamido-NAD(+) (L-Gln route)
Step 1 of 1: NAD(+) synthase (glutamine-hydrolyzing) (EC 6.3.5.1). Genes: LACBIDRAFT_305496 (B0CUD7)
  deamido-NAD(+) + L-glutamine + ATP + H2O = L-glutamate + AMP + diphosphate + NAD(+) + H(+) [RHEA:24384]
